Organism: Cytobacillus horneckiae. Proteins placed by automatic annotation (unreviewed entries).

Sub-pathway: N(2)-acetyl-L-ornithine from L-glutamate
Step 1 of 4: amino-acid N-acetyltransferase (EC 2.3.1.1); glutamate N-acetyltransferase (EC 2.3.1.35). Genes: argJ (CWS20_14800, A0A2N0ZF25)
  L-glutamate + acetyl-CoA = N-acetyl-L-glutamate + CoA + H(+) [RHEA:24292]
  N(2)-acetyl-L-ornithine + L-glutamate = N-acetyl-L-glutamate + L-ornithine [RHEA:15349]
Step 2 of 4: acetylglutamate kinase (EC 2.7.2.8). Genes: argB (CWS20_14805, A0A2N0ZF48)
  N-acetyl-L-glutamate + ATP = N-acetyl-L-glutamyl 5-phosphate + ADP [RHEA:14629]
Step 3 of 4: N-acetyl-gamma-glutamyl-phosphate reductase (EC 1.2.1.38). Genes: argC (CWS20_14795, A0A2N0ZF08)
  N-acetyl-L-glutamate 5-semialdehyde + phosphate + NADP(+) = N-acetyl-L-glutamyl 5-phosphate + NADPH + H(+) [RHEA:21588]
Step 4 of 4: acetylornithine transaminase (EC 2.6.1.11). Genes: argD (CWS20_14810, A0A2N0ZF28)
  N(2)-acetyl-L-ornithine + 2-oxoglutarate = N-acetyl-L-glutamate 5-semialdehyde + L-glutamate [RHEA:18049]

Sub-pathway: carbamoyl phosphate from bicarbonate
Step 1 of 1: carbamoyl-phosphate synthase (glutamine-hydrolyzing) (EC 6.3.5.5). Genes: carA (CWS20_14815, A0A2N0ZF30), carA (CWS20_13355, A0A2N0ZGB1), carA (CWS20_03150, A0A2N0ZM85)
  hydrogencarbonate + L-glutamine + 2 ATP + H2O = carbamoyl phosphate + L-glutamate + 2 ADP + phosphate + 2 H(+) [RHEA:18633]
  L-glutamine + H2O = L-glutamate + NH4(+) [RHEA:15889]
Step 1 of 1: carbamoyl-phosphate synthase (glutamine-hydrolyzing) (EC 6.3.5.5); carbamoyl-phosphate synthase (ammonia) (EC 6.3.4.16). Genes: carB (CWS20_14820, A0A2N0ZF31), carB (CWS20_03145, A0A2N0ZM69)
  hydrogencarbonate + L-glutamine + 2 ATP + H2O = carbamoyl phosphate + L-glutamate + 2 ADP + phosphate + 2 H(+) [RHEA:18633]
  hydrogencarbonate + NH4(+) + 2 ATP = carbamoyl phosphate + 2 ADP + phosphate + 2 H(+) [RHEA:18029]

Sub-pathway: L-arginine from L-ornithine and carbamoyl phosphate
Step 2 of 3: argininosuccinate synthase (EC 6.3.4.5). Genes: argG (CWS20_01935, A0A2N0ZMB6)
  L-citrulline + L-aspartate + ATP = 2-(N(omega)-L-arginino)succinate + AMP + diphosphate + H(+) [RHEA:10932]
Step 3 of 3: argininosuccinate lyase (EC 4.3.2.1). Genes: argH (CWS20_01940, A0A2N0ZMD1)
  2-(N(omega)-L-arginino)succinate = fumarate + L-arginine [RHEA:24020]

Not placed at a step:
Other members. Genes: argR (CWS20_25145, A0A2N0Z9M7), CWS20_21040 (A0A2N0ZBZ8)

Pathway: L-arginine biosynthesis (amino-acid biosynthesis) in Cytobacillus horneckiae.
